A KEGG organism pathway
Organism: Bradyrhizobium quebecense (Prokaryotes > Bacteria > Alphaproteobacteria > Bradyrhizobium)
Genes are placed on KEGG's reference pathway by orthology. The organism may not use every step.

[Reactions]
1-Acyl-sn-glycerol 3-phosphate => Phosphatidate. Phosphatidate + CoA <=> 1-Acyl-sn-glycerol 3-phosphate + Acyl-CoA (R02241, EC 2.3.1.51). Catalysed by 1-acyl-sn-glycerol-3-phosphate acyltransferase: J4P68_0014710.
1,2-Diacyl-sn-glycerol => Triacylglycerol. Triacylglycerol + CoA <=> 1,2-Diacyl-sn-glycerol + Acyl-CoA (R02251, EC 2.3.1.20). Catalysed by wax synthase / diacylglycerol O-acyltransferase: J4P68_0017430, J4P68_0031525.
Glycerol => sn-Glycerol 3-phosphate. ATP + Glycerol <=> ADP + sn-Glycerol 3-phosphate (R00847, EC 2.7.1.30). Catalysed by glycerol kinase: glpK (J4P68_0015595).
Acyl phosphate + sn-Glycerol 3-phosphate => 1-Acyl-sn-glycerol 3-phosphate. Acyl phosphate + sn-Glycerol 3-phosphate <=> 1-Acyl-sn-glycerol 3-phosphate + Orthophosphate (R12241, EC 2.3.1.275). Catalysed by acyl phosphate:glycerol-3-phosphate acyltransferase: plsY (J4P68_0002065), plsY (J4P68_0003460).
1,2-Diacyl-sn-glycerol => Phosphatidate. ATP + 1,2-Diacyl-sn-glycerol <=> ADP + Phosphatidate (R02240, EC 2.7.1.107). Catalysed by diacylglycerol kinase (ATP): J4P68_0035315.
1,2-Diacyl-sn-glycerol => 1,2-Diacyl-3-alpha-D-glucosyl-sn-glycerol. UDP-glucose + 1,2-Diacyl-sn-glycerol <=> UDP + 1,2-Diacyl-3-alpha-D-glucosyl-sn-glycerol (R10850, EC 2.4.1.337). Catalysed by 1,2-diacylglycerol 3-alpha-glucosyltransferase/glucuronosyltransferase: J4P68_0006380, J4P68_0008835, J4P68_0017930.
Glycerone => Glycerone phosphate. Phosphoenolpyruvate + Glycerone <=> Pyruvate + Glycerone phosphate (R01012, EC 2.7.1.121). Catalysed by phosphoenolpyruvate---glycerone phosphotransferase subunit DhaK: dhaK (J4P68_0024025); phosphoenolpyruvate---glycerone phosphotransferase subunit DhaL: dhaL (J4P68_0024000).
D-Glyceraldehyde <=> D-Glycerate. D-Glyceraldehyde + NAD+ + H2O <=> D-Glycerate + NADH + H+ (R01752, EC 1.2.1.3). Catalysed by aldehyde dehydrogenase (NAD+): J4P68_0012550, J4P68_0029545, J4P68_0031180, J4P68_0031285.
D-Glycerate => 2-Phospho-D-glycerate. D-Glycerate + ATP <=> 2-Phospho-D-glycerate + ADP (R08572, EC 2.7.1.165). Catalysed by glycerate 2-kinase: J4P68_0003600, J4P68_0022570.
Acyl-[acyl-carrier protein] => Acyl phosphate. Acyl-[acyl-carrier protein] + Orthophosphate <=> Acyl phosphate + Acyl-carrier protein (R12240, EC 2.3.1.274). Catalysed by phosphate acyltransferase: plsX (J4P68_0001605).

The pathway described above: Glycerolipid metabolism - Bradyrhizobium quebecense
KEGG pathway bqb00561
Class: Metabolism > Lipid metabolism
